# Arginine biosynthesis - Thermosynechococcus sichuanensis
KEGG pathway tsq00220
Organism: Thermosynechococcus sichuanensis (Prokaryotes > Bacteria > Cyanobacteriota > Thermosynechococcus)
Derived from the reference map by orthology, which does not show that the pathway is active here.
Only part of this genome's gene assignments is listed here.
Class: Metabolism > Amino acid metabolism

Ornithine-ammonia cycle (module M00978, complete in this genome)
(1) Ammonia => L-Glutamine. ATP + L-Glutamate + Ammonia <=> ADP + Orthophosphate + L-Glutamine (R00253, EC 6.3.1.2). Catalysed by glutamine synthetase: glnA (D3A95_06265).
(2) L-Glutamine => Carbamoyl phosphate. 2 ATP + L-Glutamine + HCO3- + H2O <=> 2 ADP + Orthophosphate + L-Glutamate + Carbamoyl phosphate (R00575, EC 6.3.5.5). Catalysed by carbamoyl-phosphate synthase large subunit: carB (D3A95_08935); carbamoyl-phosphate synthase small subunit: carA (D3A95_11760).
(3) Carbamoyl phosphate => L-Citrulline. Carbamoyl phosphate + L-Ornithine <=> Orthophosphate + L-Citrulline (R01398, EC 2.1.3.3). Catalysed by ornithine carbamoyltransferase: argF (D3A95_00745).
(4) L-Citrulline => N-(L-Arginino)succinate. ATP + L-Citrulline + L-Aspartate <=> AMP + Diphosphate + N-(L-Arginino)succinate (R01954, EC 6.3.4.5). Catalysed by argininosuccinate synthase: D3A95_11485.
(5) N-(L-Arginino)succinate => L-Arginine. N-(L-Arginino)succinate <=> Fumarate + L-Arginine (R01086, EC 4.3.2.1). Catalysed by argininosuccinate lyase: argH (D3A95_05510).
(6) L-Arginine => CO2 + Ammonia. L-Arginine + 2 H2O <=> L-Ornithine + CO2 + 2 Ammonia (R13308, EC 3.5.3.27). Catalysed by arginine dihydrolase / ornithine cyclodeaminase: D3A95_08665.

Ornithine biosynthesis, glutamate => ornithine (module M00028, complete in this genome)
(1) L-Glutamate => N-Acetyl-L-glutamate. Acetyl-CoA + L-Glutamate <=> CoA + N-Acetyl-L-glutamate (R00259, EC 2.3.1.1). Catalysed by glutamate N-acetyltransferase / amino-acid N-acetyltransferase: argJ (D3A95_05975).
(2) N-Acetyl-L-glutamate => N-Acetyl-L-glutamate 5-phosphate. ATP + N-Acetyl-L-glutamate <=> ADP + N-Acetyl-L-glutamate 5-phosphate (R02649, EC 2.7.2.8). Catalysed by acetylglutamate kinase: argB (D3A95_12980).
(3) N-Acetyl-L-glutamate 5-phosphate => N-Acetyl-L-glutamate 5-semialdehyde. Reaction R03443.
(4) N-Acetyl-L-glutamate 5-semialdehyde => N-Acetylornithine. Reaction R02283.
(5) N-Acetylornithine <=> L-Ornithine. N-Acetylornithine + L-Glutamate <=> L-Ornithine + N-Acetyl-L-glutamate (R02282, EC 2.3.1.35). Catalysed by glutamate N-acetyltransferase / amino-acid N-acetyltransferase: argJ.

Further reactions
- L-Glutamine => Ammonia. L-Glutamine + H2O <=> L-Glutamate + Ammonia (R00256, EC 3.5.1.2, 6.3.5.5). Catalysed by carbamoyl-phosphate synthase large subunit: carB; carbamoyl-phosphate synthase small subunit: carA; phosphoribosylformylglycinamidine synthase subunit PurQ / glutaminase: purQ (D3A95_07340).
- Urea => Ammonia + HCO3-. Urea + 2 H2O <=> HCO3- + 2 Ammonia (R13420, EC 3.5.1.5). Catalysed by urease subunit alpha: ureC (D3A95_09530); urease subunit gamma: ureA (D3A95_04265).
- 2-Oxoglutarate => L-Glutamate. L-Aspartate + 2-Oxoglutarate <=> Oxaloacetate + L-Glutamate (R00355, EC 2.6.1.1). Catalysed by aspartate aminotransferase: D3A95_08785.

Modules complete in this genome
- Ornithine biosynthesis, glutamate => ornithine (M00028)
- Arginine biosynthesis, ornithine => arginine (M00844)
- Ornithine-ammonia cycle (M00978)
